Glycerolipid metabolism - Tetrahymena thermophila
KEGG pathway tet00561
Organism: Tetrahymena thermophila (Eukaryotes > Protists > Alveolates > Ciliates)
Derived from the reference map by orthology, which does not show that the pathway is active here.
Class: Metabolism > Lipid metabolism

Triacylglycerol biosynthesis (module M00089, complete in this genome)
(1) sn-Glycerol 3-phosphate => 1-Acyl-sn-glycerol 3-phosphate. sn-Glycerol 3-phosphate + Acyl-CoA <=> 1-Acyl-sn-glycerol 3-phosphate + CoA (R00851, EC 2.3.1.15). Catalysed by glycerol-3-phosphate O-acyltransferase / dihydroxyacetone phosphate acyltransferase: TTHERM_000444859, TTHERM_00502340.
(2) 1-Acyl-sn-glycerol 3-phosphate => Phosphatidate. Phosphatidate + CoA <=> 1-Acyl-sn-glycerol 3-phosphate + Acyl-CoA (R02241, EC 2.3.1.51). Catalysed by lysophospholipid acyltransferase: TTHERM_00599760, TTHERM_01044730; TAG lipase / steryl ester hydrolase / phospholipase A2 / LPA acyltransferase: TTHERM_00548040, TTHERM_00825330.
(3) Phosphatidate => 1,2-Diacyl-sn-glycerol. Phosphatidate + H2O <=> 1,2-Diacyl-sn-glycerol + Orthophosphate (R02239, EC 3.1.3.4). Catalysed by phosphatidate phosphatase LPIN: TTHERM_00189270.
(4) 1,2-Diacyl-sn-glycerol => Triacylglycerol. Triacylglycerol + CoA <=> 1,2-Diacyl-sn-glycerol + Acyl-CoA (R02251, EC 2.3.1.20). Catalysed by diacylglycerol O-acyltransferase 1: TTHERM_00046260.

Acylglycerol degradation (module M00098, complete in this genome)
(1) Triacylglycerol => 1,2-Diacyl-sn-glycerol. Triacylglycerol + H2O <=> 1,2-Diacyl-sn-glycerol + Fatty acid (R02250, EC 3.1.1.3). Catalysed by triacylglycerol lipase: TTHERM_00047280; TAG lipase / steryl ester hydrolase / phospholipase A2 / LPA acyltransferase: TTHERM_00548040, TTHERM_00825330.
(2) 1,2-Diacyl-sn-glycerol => 1-Acylglycerol. 1,2-Diacyl-sn-glycerol + H2O <=> 1-Acylglycerol + Fatty acid (R02687, EC 3.1.1.3). Catalysed by triacylglycerol lipase: TTHERM_00047280; TAG lipase / steryl ester hydrolase / phospholipase A2 / LPA acyltransferase: TTHERM_00548040, TTHERM_00825330.
(3) 1-Acylglycerol => Glycerol. 1-Acylglycerol + H2O <=> Glycerol + Fatty acid (R01351, EC 3.1.1.23). Catalysed by acylglycerol lipase: TTHERM_00299760, TTHERM_00326820, TTHERM_00326830, TTHERM_00582150, TTHERM_00654080.

Further reactions
  Glycerol => sn-Glycerol 3-phosphate. ATP + Glycerol <=> ADP + sn-Glycerol 3-phosphate (R00847, EC 2.7.1.30). Catalysed by glycerol kinase: TTHERM_00343670.
  1,2-Diacyl-sn-glycerol => Phosphatidate. ATP + 1,2-Diacyl-sn-glycerol <=> ADP + Phosphatidate (R02240, EC 2.7.1.107). Catalysed by diacylglycerol kinase (ATP): TTHERM_00522560, TTHERM_00780620, TTHERM_00881480.
  Digalactosyl-diacylglycerol => 1,2-Diacyl-3-beta-D-galactosyl-sn-glycerol. Digalactosyl-diacylglycerol + H2O <=> 1,2-Diacyl-3-beta-D-galactosyl-sn-glycerol + D-Galactose (R04470, EC 3.2.1.22). Catalysed by alpha-galactosidase: TTHERM_00043770, TTHERM_01181990.
  Glycerone => Glycerone phosphate. ATP + Glycerone <=> ADP + Glycerone phosphate (R01011, EC 2.7.1.29). Catalysed by triose/dihydroxyacetone kinase / FAD-AMP lyase (cyclizing): TTHERM_00038820.
  D-Glyceraldehyde <=> D-Glycerate. D-Glyceraldehyde + NAD+ + H2O <=> D-Glycerate + NADH + H+ (R01752, EC 1.2.1.3). Catalysed by aldehyde dehydrogenase (NAD+): TTHERM_00405530, TTHERM_00530250, TTHERM_00729250; aldehyde dehydrogenase family 7 member A1: TTHERM_00678220.
  D-Glycerate => 3-Phospho-D-glycerate. ATP + D-Glycerate <=> ADP + 3-Phospho-D-glycerate (R01514, EC 2.7.1.31). Catalysed by D-glycerate 3-kinase: TTHERM_00069340.
  Glycerol <=> D-Glyceraldehyde. Glycerol + NADP+ <=> D-Glyceraldehyde + NADPH + H+ (R01041, EC 1.1.1.2). Catalysed by alcohol dehydrogenase (NADP+): TTHERM_00476470.

Modules complete in this genome
  Acylglycerol degradation (M00098)
  Triacylglycerol biosynthesis (M00089)
